# Phenylalanine metabolism - Cicer arietinum (chickpea)
KEGG pathway cam00360
Organism: Cicer arietinum (chickpea) (Eukaryotes > Plants > Eudicots > Pea family)
Projected from a reference pathway through KEGG orthologs, so not all of it need apply to this organism.
Class: Metabolism > Amino acid metabolism

Reactions:
- 5-Carboxy-2-pentenoyl-CoA => (3S)-3-Hydroxyadipyl-CoA. 5-Carboxy-2-pentenoyl-CoA + H2O <=> (3S)-3-Hydroxyadipyl-CoA (R06942, EC 4.2.1.17). Catalysed by enoyl-CoA hydratase: 101501633.
- (3S)-3-Hydroxyadipyl-CoA => 3-Oxoadipyl-CoA. (3S)-3-Hydroxyadipyl-CoA + NAD+ <=> 3-Oxoadipyl-CoA + NADH + H+ (R06941, EC 1.1.1.157). Catalysed by 3-hydroxybutyryl-CoA dehydrogenase: 101496702.
- Phenylpyruvate <=> L-Phenylalanine. L-Phenylalanine + 2-Oxoglutarate <=> Phenylpyruvate + L-Glutamate (R00694, EC 2.6.1.1, 2.6.1.5, 2.6.1.9). Catalysed by aspartate aminotransferase, chloroplastic: 101497409; tyrosine aminotransferase: 101501656; histidinol-phosphate aminotransferase: 101506392; aspartate aminotransferase, cytoplasmic: 101506203; aspartate aminotransferase, mitochondrial: 101504941; bifunctional aspartate aminotransferase and glutamate/aspartate-prephenate aminotransferase: 101498423.
- Phenylpyruvate => 2-Hydroxyphenylacetate. Phenylpyruvate + Oxygen <=> 2-Hydroxyphenylacetate + CO2 (R01372, EC 1.13.11.27). Catalysed by 4-hydroxyphenylpyruvate dioxygenase: 101503806.
- Phenylpyruvate <=> 2-Hydroxy-3-phenylpropenoate (R01378, EC 5.3.2.1). Catalysed by phenylpyruvate tautomerase: 101503432, 101506823, 101509336.
- 2-Phenylacetamide => Phenylacetic acid. 2-Phenylacetamide + H2O <=> Phenylacetic acid + Ammonia (R02540, EC 3.5.1.4). Catalysed by amidase: 101501513, 101505532, 101505579.
- L-Phenylalanine => trans-Cinnamate. L-Phenylalanine <=> trans-Cinnamate + Ammonia (R00697, EC 4.3.1.24). Catalysed by phenylalanine ammonia-lyase: 101493062, 101496077, 101507594, PAL (101509831).
- L-Phenylalanine => Phenethylamine. L-Phenylalanine <=> Phenethylamine + CO2 (R00699, EC 4.1.1.28). Catalysed by aromatic-L-amino-acid/L-tryptophan decarboxylase: 101505513, 101515494.
- Phenethylamine <=> Phenylacetaldehyde. Phenethylamine + Oxygen + H2O <=> Phenylacetaldehyde + Ammonia + Hydrogen peroxide (R02613, EC 1.4.3.21). Catalysed by primary-amine oxidase: 101491487, 101491799, 101494680, 101494998, 101507021, 101507416, 101511923, 101512543.
